A KEGG organism pathway
Organism: Methylobacterium tardum (Prokaryotes > Bacteria > Alphaproteobacteria > Methylobacterium)
The steps and any description are KEGG's general ones. This genome's genes are matched to them by orthology.

Reaction sequence 1
1. D-Fructose 6-phosphate => D-Glucosamine 6-phosphate. L-Glutamine + D-Fructose 6-phosphate <=> L-Glutamate + D-Glucosamine 6-phosphate (R00768, EC 2.6.1.16). Catalysed by glutamine---fructose-6-phosphate transaminase (isomerizing): M6G65_04800.
2. D-Glucosamine 6-phosphate <=> alpha-D-Glucosamine 1-phosphate. alpha-D-Glucosamine 1-phosphate <=> D-Glucosamine 6-phosphate (R02060, EC 5.4.2.10). Catalysed by phosphoglucosamine mutase: glmM (M6G65_24970).
3. alpha-D-Glucosamine 1-phosphate => N-Acetyl-alpha-D-glucosamine 1-phosphate. Acetyl-CoA + alpha-D-Glucosamine 1-phosphate <=> CoA + N-Acetyl-alpha-D-glucosamine 1-phosphate (R05332, EC 2.3.1.157). Catalysed by bifunctional UDP-N-acetylglucosamine pyrophosphorylase / glucosamine-1-phosphate N-acetyltransferase: glmU (M6G65_01905).
4. N-Acetyl-alpha-D-glucosamine 1-phosphate => UDP-N-acetyl-alpha-D-glucosamine. UTP + N-Acetyl-alpha-D-glucosamine 1-phosphate <=> Diphosphate + UDP-N-acetyl-alpha-D-glucosamine (R00416, EC 2.7.7.23). Catalysed by bifunctional UDP-N-acetylglucosamine pyrophosphorylase / glucosamine-1-phosphate N-acetyltransferase: glmU.
5. UDP-N-acetyl-alpha-D-glucosamine => UDP-N-acetyl-3-(1-carboxyvinyl)-D-glucosamine. Phosphoenolpyruvate + UDP-N-acetyl-alpha-D-glucosamine <=> UDP-N-acetyl-3-(1-carboxyvinyl)-D-glucosamine + Orthophosphate (R00660, EC 2.5.1.7). Catalysed by UDP-N-acetylglucosamine 1-carboxyvinyltransferase: murA (M6G65_20825).
6. UDP-N-acetyl-3-(1-carboxyvinyl)-D-glucosamine => UDP-N-acetylmuramate. UDP-N-acetylmuramate + NAD+ <=> UDP-N-acetyl-3-(1-carboxyvinyl)-D-glucosamine + NADH + H+ (R03191, EC 1.3.1.98). Catalysed by UDP-N-acetylmuramate dehydrogenase: murB (M6G65_02290). Alternatively: UDP-N-acetylmuramate + NADP+ <=> UDP-N-acetyl-3-(1-carboxyvinyl)-D-glucosamine + NADPH + H+ (R03192, EC 1.3.1.98). Catalysed by UDP-N-acetylmuramate dehydrogenase: murB.

Reaction sequence 2
1. D-Fructose 6-phosphate <=> D-Mannose 6-phosphate. D-Mannose 6-phosphate <=> D-Fructose 6-phosphate (R00772, EC 5.3.1.8). Catalysed by mannose-1-phosphate guanylyltransferase / mannose-6-phosphate isomerase: M6G65_05330, M6G65_30355.
2. D-Mannose 6-phosphate <=> D-Mannose 1-phosphate (R01818, EC 5.4.2.8). Catalysed by phosphomannomutase: M6G65_05075, M6G65_09970.
3. D-Mannose 1-phosphate <=> GDP-mannose. GTP + D-Mannose 1-phosphate <=> Diphosphate + GDP-mannose (R00885, EC 2.7.7.13). Catalysed by mannose-1-phosphate guanylyltransferase / mannose-6-phosphate isomerase: M6G65_05330, M6G65_30355.
4. GDP-mannose => GDP-4-dehydro-6-deoxy-D-mannose. GDP-mannose <=> GDP-4-dehydro-6-deoxy-D-mannose + H2O (R00888, EC 4.2.1.47). Catalysed by GDPmannose 4,6-dehydratase: gmd (M6G65_00910), gmd (M6G65_05340).
5. GDP-4-dehydro-6-deoxy-D-mannose => GDP-4-amino-4,6-dideoxy-alpha-D-mannose. GDP-4-amino-4,6-dideoxy-alpha-D-mannose + 2-Oxoglutarate <=> GDP-4-dehydro-6-deoxy-D-mannose + L-Glutamate (R10460, EC 2.6.1.102). Catalysed by perosamine synthetase: M6G65_08220.

Reaction sequence 3
1. UDP-glucose => UDP-glucuronate. UDP-glucose + H2O + 2 NAD+ <=> UDP-glucuronate + 2 NADH + 2 H+ (R00286, EC 1.1.1.22). Catalysed by UDPglucose 6-dehydrogenase: M6G65_04850, M6G65_05580, M6G65_20110.
2. UDP-glucuronate <=> UDP-D-galacturonate (R01385, EC 5.1.3.6). Catalysed by UDP-glucuronate 4-epimerase: M6G65_19970.

Reaction sequence 4
1. UDP-glucose <=> UDP-alpha-D-galactose (R00291, EC 5.1.3.2). Catalysed by UDP-glucose 4-epimerase: galE (M6G65_00190), galE (M6G65_05095), M6G65_05170; UDP-glucose 4-epimerase: M6G65_05410.
2. UDP-alpha-D-galactose <=> UDP-alpha-D-galactofuranose (R00505, EC 5.4.99.9). Catalysed by UDP-galactopyranose mutase: glf (M6G65_22430).

Reaction sequence 5 (genes listed for only part of it)
1. alpha-D-Glucose => alpha-D-Glucose 6-phosphate. Reaction R01786 or R02189. No gene is listed for this step.
2. alpha-D-Glucose 6-phosphate <=> D-Glucose 1-phosphate. D-Glucose 1-phosphate <=> alpha-D-Glucose 6-phosphate (R00959, EC 5.4.2.2). Catalysed by phosphoglucomutase: M6G65_07090.
3. D-Glucose 1-phosphate <=> UDP-glucose. UTP + D-Glucose 1-phosphate <=> Diphosphate + UDP-glucose (R00289, EC 2.7.7.9). Catalysed by UTP--glucose-1-phosphate uridylyltransferase: M6G65_00195.

Reaction sequence 6 (genes listed for only part of it)
1. 1,6-Anhydro-N-acetyl-beta-muramate => N-Acetylmuramic acid 6-phosphate. ATP + 1,6-Anhydro-N-acetyl-beta-muramate + H2O <=> ADP + N-Acetylmuramic acid 6-phosphate (R12755, EC 2.7.1.170). Catalysed by anhydro-N-acetylmuramic acid kinase: M6G65_16355.
2. N-Acetylmuramic acid 6-phosphate => N-Acetylmuramate. Reaction R11785. No gene is listed for this step.
3. N-Acetylmuramate => N-Acetylmuramic acid alpha-1-phosphate. Reaction R11024. No gene is listed for this step.
4. N-Acetylmuramic acid alpha-1-phosphate => UDP-N-acetylmuramate. N-Acetylmuramic acid alpha-1-phosphate + UTP <=> UDP-N-acetylmuramate + Diphosphate (R11025, EC 2.7.7.99). Catalysed by N-acetyl-alpha-D-muramate 1-phosphate uridylyltransferase: M6G65_23275.

Further reactions
  UDP-glucuronate => UDP-D-xylose. UDP-glucuronate <=> UDP-D-xylose + CO2 (R01384, EC 4.1.1.35). Catalysed by UDP-glucuronate decarboxylase: M6G65_05310.
  Chitobiose => N-Acetyl-D-glucosamine. Chitobiose + H2O <=> 2 N-Acetyl-D-glucosamine (R00022, EC 3.2.1.52). Catalysed by beta-N-acetylhexosaminidase: nagZ (M6G65_16380).
  N-Acetylmuramic acid 6-phosphate <=> N-Acetyl-D-glucosamine 6-phosphate. (R)-Lactate + N-Acetyl-D-glucosamine 6-phosphate <=> N-Acetylmuramic acid 6-phosphate + H2O (R08555, EC 4.2.1.126). Catalysed by N-acetylmuramic acid 6-phosphate etherase: M6G65_04805.
  alpha-D-Glucose 6-phosphate <=> beta-D-Fructose 6-phosphate (R02740, EC 5.3.1.9). Catalysed by transaldolase / glucose-6-phosphate isomerase: M6G65_12860.
  alpha-D-Glucose 6-phosphate <=> D-Fructose 6-phosphate (R13199, EC 5.3.1.9). Catalysed by transaldolase / glucose-6-phosphate isomerase: M6G65_12860.
  D-Glucose 1-phosphate => dTDP-glucose. dTTP + D-Glucose 1-phosphate <=> Diphosphate + dTDP-glucose (R02328, EC 2.7.7.24). Catalysed by glucose-1-phosphate thymidylyltransferase: rfbA (M6G65_02160).
  UDP-L-arabinose <=> UDP-L-arabinofuranose (R09009, EC 5.4.99.9). Catalysed by UDP-galactopyranose mutase: glf.
  D-Mannose => D-Mannose 6-phosphate. Protein N(pi)-phospho-L-histidine + D-Mannose <=> Protein histidine + D-Mannose 6-phosphate (R02630, EC 2.7.1.191). Catalysed by mannose PTS system EIIA component: M6G65_32825.
  D-Fructose => D-Fructose 6-phosphate. ATP + D-Fructose <=> ADP + D-Fructose 6-phosphate (R00760, EC 2.7.1.4). Catalysed by fructokinase: M6G65_11605.

The pathway described above: Amino sugar and nucleotide sugar metabolism - Methylobacterium tardum
KEGG pathway mtad00520
Class: Metabolism > Glycan biosynthesis and metabolism

Modules complete in this genome
  UDP-GlcNAc biosynthesis, prokaryotes, Fru-6P => UDP-GlcNAc (M00909)
  UDP-MurNAc biosynthesis, Fru-6P => UDP-MurNAc (M00995)
  UDP-GlcA/GalA biosynthesis, UDP-Glc => UDP-GlcA => UDP-GalA (M00999)
  GDP-D-Rha4N biosynthesis, Fru-6P => GDP-D-Rha4N (M01006)
  UDP-Galf biosynthesis, UDP-Glc => UDP-Galf (M01004)
  GDP-Man biosynthesis, Fru-6P => GDP-Man (M01000)
